Purine metabolism - Flavobacterium sp. GSB-24
KEGG pathway flf00230
Organism: Flavobacterium sp. GSB-24 (Prokaryotes > Bacteria > Bacteroidota > Flavobacterium)
Genes are placed on KEGG's reference pathway by orthology. The organism may not use every step.
Only part of this genome's gene assignments is listed here.
Class: Metabolism > Nucleotide metabolism

[De novo purine biosynthesis, PRPP + glutamine => IMP (module M00048, complete in this genome)]
1. 5-Phospho-alpha-D-ribose 1-diphosphate + L-Glutamine => 5-Phosphoribosylamine. 5-Phosphoribosylamine + Diphosphate + L-Glutamate <=> L-Glutamine + 5-Phospho-alpha-D-ribose 1-diphosphate + H2O (R01072, EC 2.4.2.14). Catalysed by amidophosphoribosyltransferase: purF (FLGSB24_10030).
2. 5-Phosphoribosylamine => 5'-Phosphoribosylglycinamide. ATP + 5-Phosphoribosylamine + Glycine <=> ADP + Orthophosphate + 5'-Phosphoribosylglycinamide (R04144, EC 6.3.4.13). Catalysed by phosphoribosylamine---glycine ligase: purD (FLGSB24_09110).
3. 5'-Phosphoribosylglycinamide => 5'-Phosphoribosyl-N-formylglycinamide. 10-Formyltetrahydrofolate + 5'-Phosphoribosylglycinamide <=> Tetrahydrofolate + 5'-Phosphoribosyl-N-formylglycinamide (R04325, EC 2.1.2.2). Catalysed by phosphoribosylglycinamide formyltransferase 1: purN (FLGSB24_10100).
4. 5'-Phosphoribosyl-N-formylglycinamide => 2-(Formamido)-N1-(5'-phosphoribosyl)acetamidine. ATP + 5'-Phosphoribosyl-N-formylglycinamide + L-Glutamine + H2O <=> ADP + Orthophosphate + 2-(Formamido)-N1-(5'-phosphoribosyl)acetamidine + L-Glutamate (R04463, EC 6.3.5.3). Catalysed by phosphoribosylformylglycinamidine synthase: purL (FLGSB24_40860).
5. 2-(Formamido)-N1-(5'-phosphoribosyl)acetamidine => Aminoimidazole ribotide. ATP + 2-(Formamido)-N1-(5'-phosphoribosyl)acetamidine <=> ADP + Orthophosphate + Aminoimidazole ribotide (R04208, EC 6.3.3.1). Catalysed by phosphoribosylformylglycinamidine cyclo-ligase: purM (FLGSB24_21780).
6. Aminoimidazole ribotide => 5-Carboxyamino-1-(5-phospho-D-ribosyl)imidazole. ATP + Aminoimidazole ribotide + HCO3- <=> ADP + Orthophosphate + 5-Carboxyamino-1-(5-phospho-D-ribosyl)imidazole (R07404, EC 6.3.4.18). Catalysed by 5-(carboxyamino)imidazole ribonucleotide synthase: purK (FLGSB24_04040).
7. 5-Carboxyamino-1-(5-phospho-D-ribosyl)imidazole <=> 1-(5-Phospho-D-ribosyl)-5-amino-4-imidazolecarboxylate (R07405, EC 5.4.99.18). Catalysed by 5-(carboxyamino)imidazole ribonucleotide mutase: purE (FLGSB24_04050).
8. 1-(5-Phospho-D-ribosyl)-5-amino-4-imidazolecarboxylate <=> 1-(5'-Phosphoribosyl)-5-amino-4-(N-succinocarboxamide)-imidazole. ATP + 1-(5-Phospho-D-ribosyl)-5-amino-4-imidazolecarboxylate + L-Aspartate <=> ADP + Orthophosphate + 1-(5'-Phosphoribosyl)-5-amino-4-(N-succinocarboxamide)-imidazole (R04591, EC 6.3.2.6). Catalysed by phosphoribosylaminoimidazole-succinocarboxamide synthase: purC (FLGSB24_33170).
9. 1-(5'-Phosphoribosyl)-5-amino-4-(N-succinocarboxamide)-imidazole <=> 1-(5'-Phosphoribosyl)-5-amino-4-imidazolecarboxamide. 1-(5'-Phosphoribosyl)-5-amino-4-(N-succinocarboxamide)-imidazole <=> Fumarate + 1-(5'-Phosphoribosyl)-5-amino-4-imidazolecarboxamide (R04559, EC 4.3.2.2). Catalysed by adenylosuccinate lyase: purB (FLGSB24_43460).
10. 1-(5'-Phosphoribosyl)-5-amino-4-imidazolecarboxamide => 1-(5'-Phosphoribosyl)-5-formamido-4-imidazolecarboxamide. 10-Formyltetrahydrofolate + 1-(5'-Phosphoribosyl)-5-amino-4-imidazolecarboxamide <=> Tetrahydrofolate + 1-(5'-Phosphoribosyl)-5-formamido-4-imidazolecarboxamide (R04560, EC 2.1.2.3). Catalysed by phosphoribosylaminoimidazolecarboxamide formyltransferase / IMP cyclohydrolase: purH (FLGSB24_13100).
11. 1-(5'-Phosphoribosyl)-5-formamido-4-imidazolecarboxamide <=> IMP. IMP + H2O <=> 1-(5'-Phosphoribosyl)-5-formamido-4-imidazolecarboxamide (R01127, EC 3.5.4.10). Catalysed by phosphoribosylaminoimidazolecarboxamide formyltransferase / IMP cyclohydrolase: purH.

[Guanine ribonucleotide biosynthesis, IMP => GDP,GTP (module M00050, complete in this genome)]
1. IMP => Xanthosine 5'-phosphate. IMP + NAD+ + H2O <=> Xanthosine 5'-phosphate + NADH + H+ (R01130, EC 1.1.1.205). Catalysed by IMP dehydrogenase: guaB (FLGSB24_20770).
2. Xanthosine 5'-phosphate => GMP. ATP + Xanthosine 5'-phosphate + Ammonia <=> AMP + Diphosphate + GMP (R01230, EC 6.3.5.2). Catalysed by GMP synthase (glutamine-hydrolysing): guaA (FLGSB24_22020). Alternatively: ATP + Xanthosine 5'-phosphate + L-Glutamine + H2O <=> AMP + Diphosphate + GMP + L-Glutamate (R01231, EC 6.3.5.2). Catalysed by GMP synthase (glutamine-hydrolysing): guaA.
3. GMP <=> GDP. ATP + GMP <=> ADP + GDP (R00332, EC 2.7.4.8). Catalysed by guanylate kinase: gmk (FLGSB24_06540).
4. GDP <=> GTP. ATP + GDP <=> ADP + GTP (R00330, EC 2.7.4.6). Catalysed by nucleoside-diphosphate kinase: ndk (FLGSB24_43010).

[Adenine ribonucleotide biosynthesis, IMP => ADP,ATP (module M00049, complete in this genome)]
1. IMP => N6-(1,2-Dicarboxyethyl)-AMP. GTP + IMP + L-Aspartate <=> GDP + Orthophosphate + N6-(1,2-Dicarboxyethyl)-AMP (R01135, EC 6.3.4.4). Catalysed by adenylosuccinate synthase: purA (FLGSB24_20840).
2. N6-(1,2-Dicarboxyethyl)-AMP => AMP. N6-(1,2-Dicarboxyethyl)-AMP <=> Fumarate + AMP (R01083, EC 4.3.2.2). Catalysed by adenylosuccinate lyase: purB.
3. AMP <=> ADP. ATP + AMP <=> 2 ADP (R00127, EC 2.7.4.3). Catalysed by adenylate kinase: adk (FLGSB24_03990).
4. ADP <=> ATP. ATP + NDP <=> ADP + Nucleoside triphosphate (R00331, EC 2.7.4.6). Catalysed by nucleoside-diphosphate kinase: ndk.

[Further reactions]
IMP => Inosine. IMP + H2O <=> Inosine + Orthophosphate (R01126, EC 3.1.3.5). Catalysed by 5'-nucleotidase: FLGSB24_26220; 5'/3'-nucleotidase: surE (FLGSB24_12860).
AMP => Adenosine. AMP + H2O <=> Adenosine + Orthophosphate (R00183, EC 3.1.3.5). Catalysed by 5'-nucleotidase: FLGSB24_26220; 5'/3'-nucleotidase: surE.
Adenosine => Inosine. Adenosine + H2O <=> Inosine + Ammonia (R01560, EC 3.5.4.4). Catalysed by adenosine deaminase: FLGSB24_26010.
Hypoxanthine => Xanthine. Hypoxanthine + NAD+ + H2O <=> Xanthine + NADH + H+ (R01768, EC 1.17.1.4). Catalysed by xanthine dehydrogenase YagR molybdenum-binding subunit: FLGSB24_35280.
Xanthine => Urate. Xanthine + NAD+ + H2O <=> Urate + NADH + H+ (R02103, EC 1.17.1.4). Catalysed by xanthine dehydrogenase YagR molybdenum-binding subunit: FLGSB24_35280.
GMP => Guanosine. GMP + H2O <=> Guanosine + Orthophosphate (R01227, EC 3.1.3.5). Catalysed by 5'-nucleotidase: FLGSB24_26220; 5'/3'-nucleotidase: surE.
D-Ribose 5-phosphate => 5-Phospho-alpha-D-ribose 1-diphosphate. ATP + D-Ribose 5-phosphate <=> AMP + 5-Phospho-alpha-D-ribose 1-diphosphate (R01049, EC 2.7.6.1). Catalysed by ribose-phosphate pyrophosphokinase: nadR (FLGSB24_06650), prsA (FLGSB24_09980).
1-(5'-Phosphoribosyl)-5-amino-4-imidazolecarboxamide <=> 5-Amino-4-imidazolecarboxyamide. 1-(5'-Phosphoribosyl)-5-amino-4-imidazolecarboxamide + Diphosphate <=> 5-Amino-4-imidazolecarboxyamide + 5-Phospho-alpha-D-ribose 1-diphosphate (R04378, EC 2.4.2.7). Catalysed by adenine phosphoribosyltransferase: apt (FLGSB24_30820).
Hypoxanthine => IMP. IMP + Diphosphate <=> Hypoxanthine + 5-Phospho-alpha-D-ribose 1-diphosphate (R01132, EC 2.4.2.8). Catalysed by hypoxanthine phosphoribosyltransferase: hpt (FLGSB24_04000).
dAMP <=> dADP. ATP + dAMP <=> ADP + dADP (R01547, EC 2.7.4.3). Catalysed by adenylate kinase: adk.
dADP <=> dATP. ATP + dADP <=> ADP + dATP (R01137, EC 2.7.4.6). Catalysed by nucleoside-diphosphate kinase: ndk.
dAMP <=> Deoxyadenosine. dAMP + H2O <=> Deoxyadenosine + Orthophosphate (R02088, EC 3.1.3.5). Catalysed by 5'-nucleotidase: FLGSB24_26220; 5'/3'-nucleotidase: surE.
Deoxyadenosine => Deoxyinosine. Deoxyadenosine + H2O <=> Deoxyinosine + Ammonia (R02556, EC 3.5.4.4). Catalysed by adenosine deaminase: FLGSB24_26010.
AMP <=> Adenine. AMP + Diphosphate <=> Adenine + 5-Phospho-alpha-D-ribose 1-diphosphate (R00190, EC 2.4.2.7). Catalysed by adenine phosphoribosyltransferase: apt.
Xanthine => Xanthosine 5'-phosphate. Xanthosine 5'-phosphate + Diphosphate <=> Xanthine + 5-Phospho-alpha-D-ribose 1-diphosphate (R02142, EC 2.4.2.8). Catalysed by hypoxanthine phosphoribosyltransferase: hpt.
Xanthosine 5'-phosphate => Xanthosine. Xanthosine 5'-phosphate + H2O <=> Xanthosine + Orthophosphate (R02719, EC 3.1.3.5). Catalysed by 5'-nucleotidase: FLGSB24_26220; 5'/3'-nucleotidase: surE.
GMP => IMP. IMP + Ammonia + NADP+ <=> GMP + NADPH + H+ (R01134, EC 1.7.1.7). Catalysed by GMP reductase: guaC (FLGSB24_26850).
Guanine => GMP. GMP + Diphosphate <=> Guanine + 5-Phospho-alpha-D-ribose 1-diphosphate (R01229, EC 2.4.2.8). Catalysed by hypoxanthine phosphoribosyltransferase: hpt.
dGDP <=> dGTP. ATP + dGDP <=> ADP + dGTP (R01857, EC 2.7.4.6). Catalysed by nucleoside-diphosphate kinase: ndk.
dGMP <=> Deoxyguanosine. dGMP + H2O <=> Deoxyguanosine + Orthophosphate (R01968, EC 3.1.3.5). Catalysed by 5'-nucleotidase: FLGSB24_26220; 5'/3'-nucleotidase: surE.
dGMP <=> dGDP. ATP + dGMP <=> ADP + dGDP (R02090, EC 2.7.4.8). Catalysed by guanylate kinase: gmk.
N6-Succino-2-amino-2'-deoxyadenylate => dZMP. N6-Succino-2-amino-2'-deoxyadenylate <=> dZMP + Fumarate (R12851, EC 4.3.2.2). Catalysed by adenylosuccinate lyase: purB.
dZMP => dZDP. dZMP + ATP <=> dZDP + ADP (R12852, EC 2.7.4.8). Catalysed by guanylate kinase: gmk.
dZDP => dZTP. dZDP + ATP <=> dZTP + ADP (R12853, EC 2.7.4.6). Catalysed by nucleoside-diphosphate kinase: ndk.
dGTP => Deoxyguanosine. dGTP + H2O <=> Deoxyguanosine + Triphosphate (R01856, EC 3.1.5.1). Catalysed by dGTPase: dgt (FLGSB24_13690).
GTP => Guanosine 3'-diphosphate 5'-triphosphate. ATP + GTP <=> AMP + Guanosine 3'-diphosphate 5'-triphosphate (R00429, EC 2.7.6.5). Catalysed by GTP diphosphokinase / guanosine-3',5'-bis(diphosphate) 3'-diphosphatase: relA (FLGSB24_20860).
Guanosine 3'-diphosphate 5'-triphosphate <=> Guanosine 3',5'-bis(diphosphate). Guanosine 3'-diphosphate 5'-triphosphate + H2O <=> Guanosine 3',5'-bis(diphosphate) + Orthophosphate (R03409, EC 3.6.1.11, 3.6.1.40). Catalysed by exopolyphosphatase / guanosine-5'-triphosphate,3'-diphosphate pyrophosphatase: ppx (FLGSB24_38610).
Guanosine 3',5'-bis(diphosphate) <=> GDP. Guanosine 3',5'-bis(diphosphate) + H2O <=> GDP + Diphosphate (R00336, EC 3.1.7.2). Catalysed by GTP diphosphokinase / guanosine-3',5'-bis(diphosphate) 3'-diphosphatase: relA.
IDP <=> ITP. ATP + IDP <=> ADP + ITP (R00722, EC 2.7.4.6). Catalysed by nucleoside-diphosphate kinase: ndk.
alpha-D-Ribose 1-phosphate <=> D-Ribose 5-phosphate (R01057, EC 5.4.2.2). Catalysed by phosphoglucomutase: FLGSB24_01040.
dIDP <=> dITP. ATP + dIDP <=> ADP + dITP (R03530, EC 2.7.4.6). Catalysed by nucleoside-diphosphate kinase: ndk.
3'-AMP => Adenosine. 3'-AMP + H2O <=> Adenosine + Orthophosphate (R01562, EC 3.1.3.6). Catalysed by 5'/3'-nucleotidase: surE.
Guanosine 3'-phosphate => Guanosine. Guanosine 3'-phosphate + H2O <=> Guanosine + Orthophosphate (R02148, EC 3.1.3.6). Catalysed by 5'/3'-nucleotidase: surE.
Sulfate => Adenylyl sulfate. ATP + Sulfate <=> Diphosphate + Adenylyl sulfate (R00529, EC 2.7.7.4). Catalysed by sulfate adenylyltransferase subunit 1: cysN (FLGSB24_13530); sulfate adenylyltransferase subunit 2: cysD (FLGSB24_13520).

[Modules complete in this genome]
De novo purine biosynthesis, PRPP + glutamine => IMP (M00048)
Adenine ribonucleotide biosynthesis, IMP => ADP,ATP (M00049)
Guanine ribonucleotide biosynthesis, IMP => GDP,GTP (M00050)
PRPP biosynthesis, ribose-5P => PRPP (M00005)
